Organism: Rattus norvegicus (translated from human by orthology)

Regulation collected from pathway and interaction resources:
1. A0A0G2JSI8 regulates transcription of [this gene product] [HTRIdb; PMID 20610535]

Target: A6HH08
Identifier: A6HH08